A KEGG organism pathway
Organism: Onychostruthus taczanowskii (white-rumped snowfinch) (Eukaryotes > Animals > Birds > Passeriformes)
Projected from a reference pathway through KEGG orthologs, so not all of it need apply to this organism.

[Reactions]
L-Selenocysteine => L-Alanine + Hydrogen selenide. L-Selenocysteine + Reduced acceptor <=> Hydrogen selenide + L-Alanine + Acceptor (R03599, EC 4.4.1.16). Catalysed by selenocysteine lyase: SCLY (121342088).
Hydrogen selenide => Selenophosphoric acid. ATP + Hydrogen selenide + H2O <=> AMP + Selenophosphoric acid + Orthophosphate (R03595, EC 2.7.9.3). Catalysed by selenide, water dikinase: 121337218, SEPHS1 (121340543).
O-Phosphoseryl-tRNA(Sec) + Selenophosphoric acid => L-Selenocysteinyl-tRNA(Sec). O-Phosphoseryl-tRNA(Sec) + Selenophosphoric acid + H2O <=> L-Selenocysteinyl-tRNA(Sec) + 2 Orthophosphate (R08224, EC 2.9.1.2). Catalysed by O-phospho-L-seryl-tRNASec:L-selenocysteinyl-tRNA synthase: SEPSECS (121335209).
Selenate => Adenylyl selenate. ATP + Selenate <=> Diphosphate + Adenylyl selenate (R04929, EC 2.7.7.4). Catalysed by 3'-phosphoadenosine 5'-phosphosulfate synthase: PAPSS1 (121331403), PAPSS2 (121336102).
Se-Methyl-L-selenocysteine => Methaneselenol. Se-Methyl-L-selenocysteine + H2O <=> Pyruvate + Ammonia + Methaneselenol (R09366, EC 4.4.1.1, 4.4.1.13). Catalysed by kynurenine---oxoglutarate transaminase / cysteine-S-conjugate beta-lyase / glutamine---phenylpyruvate transaminase: KYAT1 (121337043), KYAT3 (121345082); cystathionine gamma-lyase: 121332660, CTH (121332662).
Se-Methyl-L-selenocysteine => Methylselenopyruvate. Se-Methyl-L-selenocysteine + 4-Methylthio-2-oxobutanoic acid <=> Methylselenopyruvate + L-Methionine (R09373, EC 2.6.1.-). Catalysed by kynurenine---oxoglutarate transaminase / cysteine-S-conjugate beta-lyase / glutamine---phenylpyruvate transaminase: KYAT1, KYAT3.
L-Selenocystathionine => Selenohomocysteine. L-Selenocystathionine + H2O <=> Selenohomocysteine + Ammonia + Pyruvate (R04941, EC 4.4.1.13). Catalysed by kynurenine---oxoglutarate transaminase / cysteine-S-conjugate beta-lyase / glutamine---phenylpyruvate transaminase: KYAT1, KYAT3.
Selenohomocysteine => L-Selenomethionine. Selenohomocysteine + 5-Methyltetrahydropteroyltri-L-glutamate <=> L-Selenomethionine + Tetrahydropteroyltri-L-glutamate (R09365, EC 2.1.1.13). Catalysed by 5-methyltetrahydrofolate--homocysteine methyltransferase: MTR (121340798).
L-Selenomethionine => Methaneselenol. L-Selenomethionine + H2O <=> Methaneselenol + Ammonia + 2-Oxobutanoate (R04770, EC 4.4.1.1). Catalysed by cystathionine gamma-lyase: 121332660, CTH.
L-Selenomethionine => Selenomethionyl-tRNA(Met). ATP + L-Selenomethionine + tRNA(Met) <=> AMP + Diphosphate + Selenomethionyl-tRNA(Met) (R04773, EC 6.1.1.10). Catalysed by methionyl-tRNA synthetase: MARS1 (121334273), MARS2 (121346463).
Selenite => Hydrogen selenide. Hydrogen selenide + 3 NADP+ + 3 H2O <=> Selenite + 3 NADPH + 5 H+ (R03596, EC 1.8.1.9). Catalysed by thioredoxin reductase (NADPH): TXNRD2 (121338875), TXNRD3 (121347154), TXNRD1 (121347851).
L-Seryl-tRNA(Sec) => O-Phosphoseryl-tRNA(Sec). L-Seryl-tRNA(Sec) + ATP <=> O-Phosphoseryl-tRNA(Sec) + ADP (R08223, EC 2.7.1.164). Catalysed by O-phosphoseryl-tRNA(Sec) kinase: PSTK (121341686).
Methylselenic acid => Methaneselenol. 2 NADPH + 2 H+ + Methylselenic acid <=> 2 NADP+ + 2 H2O + Methaneselenol (R09372, EC 1.8.1.9). Catalysed by thioredoxin reductase (NADPH): TXNRD2, TXNRD3, TXNRD1.

Name of this pathway: Selenocompound metabolism - Onychostruthus taczanowskii (white-rumped snowfinch)
KEGG pathway otc00450
Class: Metabolism > Metabolism of other amino acids
